# Chlorocyclohexane and chlorobenzene degradation - Solimonas sp. K1W22B-7
KEGG pathway sok00361
Organism: Solimonas sp. K1W22B-7 (Prokaryotes > Bacteria > other Gammaproteobacteria > Solimonas)
Genes are placed on KEGG's reference pathway by orthology. The organism may not use every step.
Only part of this genome's gene assignments is listed here.
Class: Metabolism > Xenobiotics biodegradation and metabolism

## Reactions
* 2,5-Dichloro-carboxymethylenebut-2-en-4-olide => 2,5-Dichloro-4-oxohex-2-enedioate. 2,5-Dichloro-carboxymethylenebut-2-en-4-olide + H2O <=> 2,5-Dichloro-4-oxohex-2-enedioate (R06835, EC 3.1.1.45). Catalysed by carboxymethylenebutenolidase: D0B54_07115.
* cis-2-Chloro-4-carboxymethylenebut-2-en-1,4-olide => 2-Chloromaleylacetate. cis-2-Chloro-4-carboxymethylenebut-2-en-1,4-olide + H2O <=> 2-Chloromaleylacetate (R05511, EC 3.1.1.45). Catalysed by carboxymethylenebutenolidase: D0B54_07115.
* trans-4-Carboxymethylenebut-2-en-4-olide => 2-Maleylacetate. trans-4-Carboxymethylenebut-2-en-4-olide + H2O <=> 2-Maleylacetate (R06838, EC 3.1.1.45). Catalysed by carboxymethylenebutenolidase: D0B54_07115.
* cis-4-Carboxymethylenebut-2-en-4-olide => 2-Maleylacetate. cis-4-Carboxymethylenebut-2-en-4-olide + H2O <=> 2-Maleylacetate (R03893, EC 3.1.1.45). Catalysed by carboxymethylenebutenolidase: D0B54_07115.
* Protoanemonin => cis-Acetylacrylate. Protoanemonin + H2O <=> cis-Acetylacrylate (R05510, EC 3.1.1.45). Catalysed by carboxymethylenebutenolidase: D0B54_07115.
* 2,3,5-Trichlorodienelactone => 2,3,5-Trichloromaleylacetate. 2,3,5-Trichlorodienelactone + H2O <=> 2,3,5-Trichloromaleylacetate (R09136, EC 3.1.1.45). Catalysed by carboxymethylenebutenolidase: D0B54_07115.
